Pentose phosphate pathway in Rubrobacter xylanophilus DSM 9941
Subsystem of AGORA2 Rubrobacter xylanophilus DSM 9941, a genome-scale metabolic model of Rubrobacter xylanophilus DSM 9941, version 2.01. It holds 23 reactions and 21 genes.

- 5-Dehydro-D-gluconate + H+ + NADPH <-> D-gluconate + NADP+ in the cytosol. 5-dehydro-D-gluconate reductase (EC 1.1.1.69), encoded by RXYL_RS00410.
- D-gluconate -> 2-Dehydro-3-deoxy-D-gluconate + H2O in the cytosol. Gluconate dehydratase (EC 4.2.1.39), encoded by RXYL_RS02780 or RXYL_RS02755.
- ATP + D-gluconate -> 6-Phospho-D-gluconate + ADP + H+ in the cytosol. gluconokinase (EC 2.7.1.12), encoded by RXYL_RS08530.
- 6-Phospho-D-gluconate + NADP+ -> CO2 + NADPH + D-ribulose 5-phosphate(2-) in the cytosol. Phosphogluconate Dehydrogenase (EC 1.1.1.351, 1.1.1.44), encoded by RXYL_RS00265.
- D-ribulose 5-phosphate(2-) <-> D-xylulose 5-phosphate(2-) in the cytosol. Ribulose 5-Phosphate 3-Epimerase (EC 5.1.3.1), encoded by RXYL_RS06950.
- alpha-D-Ribose 5-phosphate + D-xylulose 5-phosphate(2-) <-> Glyceraldehyde 3-phosphate + Sedoheptulose 7-phosphate in the cytosol. Transketolase (EC 2.2.1.1), encoded by RXYL_RS00260.
- 2-deoxy-D-ribose 5-phosphate(2-) <-> Acetaldehyde + Glyceraldehyde 3-phosphate in the cytosol. 2-Deoxy-D-ribose-5-phosphate acetaldehyde-lyase (EC 4.1.2.4), encoded by RXYL_RS07665.
- 2-Dehydro-3-deoxy-D-gluconate 6-phosphate <-> Glyceraldehyde 3-phosphate + Pyruvate in the cytosol. 2-dehydro-3-deoxy-D-gluconate-6-phosphate (EC 4.1.2.14), encoded by RXYL_RS00405 and RXYL_RS00405.
- Glyceraldehyde 3-phosphate + Sedoheptulose 7-phosphate <-> D-Erythrose 4-phosphate + D-Fructose 6-phosphate in the cytosol. Transaldolase (EC 2.2.1.2), encoded by RXYL_RS00255.
- Sedoheptulose 1,7-bisphosphate <-> Dihydroxyacetone phosphate + D-Erythrose 4-phosphate in the cytosol. Sedoheptulose 1,7-bisphosphate D-glyceraldehyde-3-phosphate-lyase (EC 4.1.2.13), encoded by RXYL_RS12660.
- D-Erythrose 4-phosphate + D-xylulose 5-phosphate(2-) <-> D-Fructose 6-phosphate + Glyceraldehyde 3-phosphate in the cytosol. Transketolase (EC 2.2.1.1), encoded by RXYL_RS00260.
- ATP + Sedoheptulose 7-phosphate -> ADP + H+ + Sedoheptulose 1,7-bisphosphate in the cytosol. ATPSedoheptulose 7-phosphate 1-phosphotransferase (EC 2.7.1.11), encoded by RXYL_RS10450.
- alpha-D-Ribose 5-phosphate <-> D-ribulose 5-phosphate(2-) in the cytosol. Ribose-5-Phosphate Isomerase (EC 5.3.1.6), encoded by RXYL_RS03660.
- 6-Phospho-D-gluconate + NAD+ -> CO2 + NADH + D-ribulose 5-phosphate(2-) in the cytosol. phosphogluconate dehydrogenase, NAD-dependent, encoded by RXYL_RS00265.
- ATP + 2-deoxy-D-ribose -> 2-deoxy-D-ribose 5-phosphate(2-) + ADP + H+ in the cytosol. Deoxyribokinase (EC 2.7.1.15), encoded by RXYL_RS09500 or RXYL_RS04795.
- 2-Deoxy-D-ribose 1-phosphate <-> 2-deoxy-D-ribose 5-phosphate(2-) in the cytosol. 2-Deoxy-D-Ribose 1-Phosphate 1, 5-Phosphomutase Ec:5.4.2.7, encoded by RXYL_RS03035.
- beta-D-glucose 6-phosphate + NADP+ <-> 6-phospho-D-glucono-1,5-lactone + H+ + NADPH in the cytosol. beta-D-Glucose-6-phosphateNADP+ 1-oxoreductase (EC 1.1.1.49), encoded by RXYL_RS00270.
- 6-phospho-D-glucono-1,5-lactone + H2O -> 6-Phospho-D-gluconate + H+ in the cytosol. 6-Phosphogluconolactonase (EC 3.1.1.31), encoded by RXYL_RS00280.
- D-Glucose 6-phosphate + NADP+ -> 6-phospho-D-glucono-1,5-lactone + H+ + NADPH in the cytosol. glucose 6-phosphate dehydrogenase, encoded by RXYL_RS00270.
- alpha-D-Ribose 1-phosphate <-> alpha-D-Ribose 5-phosphate in the cytosol. Phosphopentomutase (EC 5.4.2.-, 5.4.2.2, 5.4.2.7), encoded by RXYL_RS03035.
- ATP + alpha-D-Ribose 5-phosphate <-> AMP + H+ + 5-Phospho-alpha-D-ribose 1-diphosphate in the cytosol. Phosphoribosylpyrophosphate Synthetase (EC 2.7.6.1), encoded by RXYL_RS04505.
- ATP + D-ribose -> ADP + H+ + alpha-D-Ribose 5-phosphate in the cytosol. Ribokinase (EC 2.7.1.15), encoded by RXYL_RS04795 or RXYL_RS09500.
- ATP + D-xylulose -> ADP + H+ + D-xylulose 5-phosphate(2-) in the cytosol. Xylulokinase (EC 2.7.1.17), encoded by RXYL_RS15140 or RXYL_RS02030.

Genes: RXYL_RS00410, RXYL_RS09500, RXYL_RS04795, RXYL_RS07665, RXYL_RS00405, RXYL_RS12660, RXYL_RS00270, RXYL_RS02780, RXYL_RS02755, RXYL_RS00265, RXYL_RS08530, RXYL_RS10450, RXYL_RS00280, RXYL_RS03035, RXYL_RS04505, RXYL_RS06950, RXYL_RS03660, RXYL_RS00255, RXYL_RS00260, RXYL_RS15140, RXYL_RS02030